Organism: Caballeronia insecticola. Proteins placed by automatic annotation (unreviewed entries).

Sub-pathway: glycolate from 2-phosphoglycolate
Step 1 of 1: phosphoglycolate phosphatase (EC 3.1.3.18). Genes: BRPE64_ACDS24420 (R4WY98)
  2-phosphoglycolate + H2O = glycolate + phosphate [RHEA:14369]

Pathway: glycolate biosynthesis (organic acid metabolism) in Caballeronia insecticola.
